EMBL GEMs Cyanobium gracile PCC 6307: Threonine and Lysine Metabolism
Organism: Cyanobium gracile PCC 6307
11 reactions and 10 genes.
The model file names no subsystems; reactions are grouped by the subsystem or pathway that their identifiers have in BiGG, VMH, KEGG or MetaCyc, so a group may be only a fragment of its pathway.

reaction | equation | compartment | EC | gene rule | PMID
Aspartate kinase | L-Aspartate + ATP ⇌ 4-Phospho-L-aspartate + ADP | cytosol | 2.7.2.4 | WP_015109831.1 | -
Dihydrodipicolinate synthase | L-Aspartate 4-semialdehyde + Pyruvate → 2,3-Dihydrodipicolinate + H+ + 2 H2O | cytosol | - | WP_015109841.1 | -
Dihydrodipicolinate reductase (NADPH) | 2,3-Dihydrodipicolinate + H+ + NADPH → NADP+ + 2,3,4,5-Tetrahydrodipicolinate | cytosol | 1.3.1.26 | WP_015108432.1 | -
Tetrahydrodipicolinate succinylase | H2O + Succinyl-CoA + 2,3,4,5-Tetrahydrodipicolinate → CoA + N-Succinyl-2-L-amino-6-oxoheptanedioate | cytosol | 2.3.1.117 | - | -
Succinyldiaminopimelate transaminase | 2-Oxoglutarate + N-Succinyl-LL-2,6-diaminoheptanedioate ⇌ L-Glutamate + N-Succinyl-2-L-amino-6-oxoheptanedioate | cytosol | 2.6.1.17 | WP_015110708.1 | -
Homoserine kinase | ATP + L-Homoserine → ADP + H+ + O-Phospho-L-homoserine | cytosol | 2.7.1.39 | WP_015108042.1 | -
Threonine synthase | H2O + O-Phospho-L-homoserine → Phosphate + L-Threonine | cytosol | 4.2.3.1 | WP_043325382.1 or WP_043325769.1 | -
Succinyl-diaminopimelate desuccinylase | H2O + N-Succinyl-LL-2,6-diaminoheptanedioate → LL-2,6-Diaminoheptanedioate + Succinate | cytosol | 3.5.1.18 | - | -
Diaminopimelate epimerase | LL-2,6-Diaminoheptanedioate ⇌ Meso-2,6-Diaminoheptanedioate | cytosol | 5.1.1.7 | WP_083891333.1 | -
Diaminopimelate decarboxylase | Meso-2,6-Diaminoheptanedioate + H+ → CO2 + L-Lysine | cytosol | 4.1.1.20 | WP_015107872.1 | -
Lysine decarboxylase | H+ + L-Lysine → 1,5-Diaminopentane + CO2 | cytosol | 4.1.1.18 | WP_015107883.1 | -